# Lipid metabolism > lipid trafficking > endoplasmic reticulum-plastid lipid transfer > phospholipid transverse translocation

Organism: Setaria italica
Source: MapMan bin assignment (PLAZA 5.0)

Lipid metabolism > lipid trafficking > endoplasmic reticulum-plastid lipid transfer > phospholipid transverse translocation > ALA-ALIS flippase complex (17):
- Seita.6G128800
- Seita.9G563700
- Seita.3G169300
- Seita.7G060700
- Seita.9G413700
- Seita.9G064700
- Seita.4G185700
- Seita.1G069600
- Seita.2G372200
- Seita.5G041300
- Seita.2G307900
- Seita.9G260800
- Seita.4G147300
- Seita.9G418300
- Seita.4G237700
- Seita.3G116800
- Seita.2G308100

Lipid metabolism > lipid trafficking > endoplasmic reticulum-plastid lipid transfer > phospholipid transverse translocation > phospholipid scramblase (1):
Seita.7G222600

Identifier: 5.8.2.1
Parent bin: Lipid metabolism > lipid trafficking > endoplasmic reticulum-plastid lipid transfer
Child terms with annotated genes: Lipid metabolism > lipid trafficking > endoplasmic reticulum-plastid lipid transfer > phospholipid transverse translocation > ALA-ALIS flippase complex (17); Lipid metabolism > lipid trafficking > endoplasmic reticulum-plastid lipid transfer > phospholipid transverse translocation > phospholipid scramblase (1)
